Lactobacillus johnsonii DC22.2
==============================

Carbohydrate-active enzymes of this genome, by CAZy family (locus or protein name [GenBank protein]).
Taxonomy ID: 33959
Lineage: cellular organisms; Bacteria; Bacillati; Bacillota; Bacilli; Lactobacillales; Lactobacillaceae; Lactobacillus
Glycoside Hydrolases (GH) in 21 proteins; GlycosylTransferases (GT) in 19 proteins; Carbohydrate-Binding Modules (CBM) in 4 proteins

GH1 (4): E6A54_01130 [QGY96014.1]; E6A54_08410 [QGY97222.1]; E6A54_01155 [QGY96019.1]; E6A54_01185 [QGY97417.1]
GH13 (4): E6A54_01315 [QGY96049.1]; E6A54_03000 (TreC) [QGY96330.1]; E6A54_01275 [QGY96041.1]; E6A54_01515 (GtfA) [QGY96080.1]
GH25 (2): E6A54_00945 [QGY95981.1]; E6A54_03205 [QGY96361.1]
GH31 (1): E6A54_08685 [QGY97270.1]
GH31+CBM32 (1): E6A54_00705 [QGY95939.1]
GH32 (1): E6A54_08925 [QGY97313.1]
GH36 (1): E6A54_01510 [QGY96079.1]
GH42 (1): E6A54_06605 [QGY96960.1]
GH65 (1): E6A54_01285 [QGY96043.1]
GH68 (1): E6A54_06320 [QGY96906.1]
GH73 (2): E6A54_00940 [QGY95980.1]; E6A54_07490 [QGY97124.1]
GH170 (1): E6A54_08780 [QGY97289.1]
GT2 (5): E6A54_00625 [QGY95924.1]; E6A54_01020 [QGY95994.1]; E6A54_05675 [QGY96788.1]; E6A54_05690 [QGY96791.1]; E6A54_05700 [QGY96792.1]
GT4 (3): E6A54_07810 [QGY97171.1]; E6A54_07550 [QGY97134.1]; E6A54_07815 [QGY97172.1]
GT26 (1): E6A54_07555 [QGY97135.1]
GT28 (1): E6A54_05970 (MurG) [QGY96841.1]
GT32 (1): E6A54_07510 [QGY97127.1]
GT51 (3): E6A54_04565 [QGY96608.1]; E6A54_02475 [QGY96258.1]; E6A54_07250 [QGY97082.1]
GT111 (1): E6A54_05705 [QGY96793.1]
GT119 (2): E6A54_05845 [QGY96817.1]; E6A54_06105 [QGY96868.1]
GT127 (1): E6A54_05670 [QGY96787.1]
GTnc (1): E6A54_03335 [QGY96384.1]
CBM34+GH13 (1): E6A54_01280 [QGY96042.1]
CBM50 (2): E6A54_09530 [QGY97470.1]; E6A54_05220 [QGY96710.1]